Type IV secretion system in Chryseolinea soli KIS68-18

Genome GCF_003589925.1 (Bacteroidota); 3 of 18 orthologous groups present.

- VirB4, Type IV secretion system ATPase VirB4 (COG3451): D4L85_RS16155 (WP_119755264.1, 826 aa)
- VirD4, Type IV secretion/DNA transfer system ATPase VirD4/TraG/TraD (COG3505): D4L85_RS16185 (WP_119755270.1, 645 aa)
- TraF, Type IV secretion/DNA transfer system protease TraF (COG4959): D4L85_RS30130 (WP_119757841.1, 399 aa)
Not found in this genome: VirB1 (COG6031), VirB2 (COG3838), VirB3 (COG3702), VirB5 (COG6032), VirB6 (COG3704), VirB7 (COG6033), VirB8 (COG3736), VirB9 (COG3504), VirB10 (COG2948), VirB11 (COG0630), VirD2 (COG3843), VirJ (COG3946), TrbD (COG5268), TrbF (COG3701), TrbL (COG3846)
